# Lipid metabolism > lipid degradation > sphingolipid degradation > ceramidase activities > alkaline ceramidase (ACER)

Organism: Salvia bowleyana
Source: MapMan bin assignment (PLAZA 5.0)

Genes assigned to this bin (3):
- SalBow8G1321
- SalBow8G2029
- SalBow3G1465

Identifier: 5.7.5.2.2
Parent bin: Lipid metabolism > lipid degradation > sphingolipid degradation > ceramidase activities
